stachyose degradation in Chordaria linearis
Subsystem of 16bestgem Chordaria linearis, a genome-scale metabolic model of Chordaria linearis. It holds 6 reactions and 22 genes.

reaction | equation | compartment | EC | gene rule | PMID
UTP:glucose-1-phosphate uridylyltransferase | UTP + α-D-glucopyranose 1-phosphate + H+ ⇌ UDP-α-D-glucose + diphosphate | cytosol | - | (C_linearis_contig55_12481_1) or (C_linearis_contig16_3631_1) or (C_linearis_contig60_13318_1) or (C_linearis_contig11_1223_1) or (C_linearis_contig15_3418_1) or (C_linearis_contig82_16032_1) or (C_linearis_contig55_12481_1 and C_linearis_contig16_3631_1) or (C_linearis_contig27_6886_1) or (C_linearis_contig10_453_1) | -
UDPglucose 4-epimerase | UDP-α-D-glucose ⇌ UDP-α-D-galactose | cytosol | - | (C_linearis_contig60_13319_1) or (C_linearis_contig58_12762_1) or (C_linearis_contig49_11438_1) or (C_linearis_contig60_13319_1 and C_linearis_contig58_12762_1) | -
UTP-monosaccharide-1-phosphate uridylyltransferase | H+ + α-D-galactose 1-phosphate + UTP ⇌ UDP-α-D-galactose + diphosphate | cytosol | - | (C_linearis_contig16_3631_1) or (C_linearis_contig55_12481_1) or (C_linearis_contig60_13318_1) or (C_linearis_contig15_3418_1) or (C_linearis_contig27_6886_1) or (C_linearis_contig55_12481_1 and C_linearis_contig16_3631_1) or (C_linearis_contig10_453_1) or (C_linearis_contig82_16032_1) | -
alpha-galactosidase | stachyose + H2O → α-D-galactopyranose + raffinose | cytosol | - | (C_linearis_contig61_13441_1) or (C_linearis_contig113_1568_1) or (C_linearis_contig113_1568_1 and C_linearis_contig61_13441_1) | -
ATP:D-galactose 1-phosphotransferase | ATP + α-D-galactopyranose ⇌ H+ + α-D-galactose 1-phosphate + ADP | cytosol | - | (C_linearis_contig48_11308_1 and C_linearis_contig51_11938_1) or (C_linearis_contig51_11938_1) or (C_linearis_contig27_6886_1) or (C_linearis_contig48_11308_1) or (C_linearis_contig1_227_1 and C_linearis_contig1_228_1 and C_linearis_contig1_220_1) or (C_linearis_contig84_16111_1) or (C_linearis_contig84_16112_1) or (C_linearis_contig7_14502_1) or (C_linearis_contig1_227_1 and C_linearis_contig1_220_1 and C_linearis_contig7_14502_1 and C_linearis_contig1_228_1) or (C_linearis_contig24_6153_1) | -
raffinose alpha-galactosidase | raffinose + H2O → α-D-galactopyranose + sucrose | cytosol | - | (C_linearis_contig61_13441_1) or (C_linearis_contig113_1568_1) or (C_linearis_contig113_1568_1 and C_linearis_contig61_13441_1) | -